Pathway: Viral life cycle - HIV-1 - Morus notabilis
KEGG pathway mnt03250
Organism: Morus notabilis (Eukaryotes > Plants > Eudicots > Mulberry family)
Derived from the reference map by orthology, which does not show that the pathway is active here.
Only part of this genome's gene assignments is listed here.
Class: Genetic Information Processing > Information processing in viruses

## Interactions and regulation (reference wiring, genes placed by orthology)
- Key: -> activation, -| inhibition, => induced expression, =| repressed expression, --- binding, -+- dissociation, ..> indirect effect, -/- lost interaction, ... state change.
- 21389070 [RAN] --- 21402629 [XPO1]

## Genes
- 21392488: histone acetyltransferase HAC12 [K04498; EC 2.3.1.48]
- 21393748: histone acetyltransferase HAC1 [K04498; EC 2.3.1.48]
- 21396223: LOW QUALITY PROTEIN: probable histone acetyltransferase HAC-like 1 [K04498; EC 2.3.1.48]
- 21395760: histone acetyltransferase GCN5 [K06062; EC 2.3.1.48]
- 21389070: GTP-binding nuclear protein Ran1A [K07936]
- 21409347: peptidyl-prolyl cis-trans isomerase Pin1 [K09578; EC 5.2.1.8]
- 21407837: chromatin structure-remodeling complex protein BSH [K11648]
- 21395757: protein ELC [K12183]
- 21406760: protein ELC-like [K12183]
- 21388946: charged multivesicular body protein 4A/B [K12194]
- 21398075: charged multivesicular body protein 6 [K12195]
- 21401299: protein SUPPRESSOR OF K(+) TRANSPORT GROWTH DEFECT 1 isoform X1 [K12196]
- 21405185: protein SUPPRESSOR OF K(+) TRANSPORT GROWTH DEFECT 1 [K12196]
- 21408547: programmed cell death 6-interacting protein [K12200]
- 21402629: exportin-1 [K14290]
- 21405836: transcription elongation factor SPT4 homolog 2 [K15171]
- 21385308: putative transcription elongation factor SPT5 homolog 1 [K15172]
- 21384954: cyclin-T1-3 [K15188]
- 21395574: cyclin-T1-5 isoform X1 [K15188]
- 21404762: cyclin-T1-3 isoform X1 [K15188]
- 112092296: deoxynucleoside triphosphate triphosphohydrolase SAMHD1 homolog [K22544; EC 3.1.5.-]
- 112094532: deoxynucleoside triphosphate triphosphohydrolase SAMHD1 homolog isoform X1 [K22544; EC 3.1.5.-]
